A KEGG organism pathway
Organism: Mycobacterium ulcerans (Prokaryotes > Bacteria > Actinomycetota > Mycobacterium)
Derived from the reference map by orthology, which does not show that the pathway is active here.

[Reaction sequence 1]
Step 1: L-Glutamate => 4-Aminobutanoate. L-Glutamate <=> 4-Aminobutanoate + CO2 (R00261, EC 4.1.1.15). Catalysed by glutamate decarboxylase: gadB (MUL_0878).
Step 2: 4-Aminobutanoate <=> Succinate semialdehyde. 4-Aminobutanoate + 2-Oxoglutarate <=> Succinate semialdehyde + L-Glutamate (R01648, EC 2.6.1.19). Catalysed by 4-aminobutyrate aminotransferase / (S)-3-amino-2-methylpropionate transaminase / 5-aminovalerate transaminase: gabT (MUL_1723).
Step 3: Succinate semialdehyde => Succinate. Succinate semialdehyde + NAD+ + H2O <=> Succinate + NADH + H+ (R00713, EC 1.2.1.16). Catalysed by succinate-semialdehyde dehydrogenase / glutarate-semialdehyde dehydrogenase: gabD1 (MUL_1153), gabD2 (MUL_3190). Alternatively: Succinate semialdehyde + NADP+ + H2O <=> Succinate + NADPH + H+ (R00714, EC 1.2.1.16, 1.2.1.79). Catalysed by succinate-semialdehyde dehydrogenase / glutarate-semialdehyde dehydrogenase: gabD1, gabD2.

[Further reactions]
* L-Glutamate <=> Ammonia + 2-Oxoglutarate. L-Glutamate + NADP+ + H2O <=> 2-Oxoglutarate + Ammonia + NADPH + H+ (R00248, EC 1.4.1.13). Catalysed by glutamate synthase (NADPH) large chain: gltB (MUL_5037); glutamate synthase (NADPH) small chain: gltD (MUL_5036).
* L-Glutamine + 2-Oxoglutarate => L-Glutamate. 2 L-Glutamate + NADP+ <=> L-Glutamine + 2-Oxoglutarate + NADPH + H+ (R00114, EC 1.4.1.13). Catalysed by glutamate synthase (NADPH) large chain: gltB; glutamate synthase (NADPH) small chain: gltD.
* L-Glutamate => L-Glutamine. ATP + L-Glutamate + Ammonia <=> ADP + Orthophosphate + L-Glutamine (R00253, EC 6.3.1.2). Catalysed by glutamine synthetase: glnA2 (MUL_1335), glnA1 (MUL_1340), MUL_2782.
* L-Glutamine => Ammonia + L-Glutamate. L-Glutamine + H2O <=> L-Glutamate + Ammonia (R00256, EC 3.5.1.2, 6.3.5.5). Catalysed by glutaminase: glsA (MUL_3484); carbamoyl-phosphate synthase large subunit: carB (MUL_1784); carbamoyl-phosphate synthase small subunit: carA (MUL_1783); phosphoribosylformylglycinamidine synthase subunit PurQ / glutaminase: purQ (MUL_0401).
* L-Glutamine => Carbamoyl phosphate. 2 ATP + L-Glutamine + HCO3- + H2O <=> 2 ADP + Orthophosphate + L-Glutamate + Carbamoyl phosphate (R00575, EC 6.3.5.5). Catalysed by carbamoyl-phosphate synthase large subunit: carB; carbamoyl-phosphate synthase small subunit: carA.
* L-Glutamine => D-Glucosamine 6-phosphate. L-Glutamine + D-Fructose 6-phosphate <=> L-Glutamate + D-Glucosamine 6-phosphate (R00768, EC 2.6.1.16). Catalysed by glutamine---fructose-6-phosphate transaminase (isomerizing): glmS (MUL_0872).
* L-Glutamine => 5-Phosphoribosylamine. 5-Phosphoribosylamine + Diphosphate + L-Glutamate <=> L-Glutamine + 5-Phospho-alpha-D-ribose 1-diphosphate + H2O (R01072, EC 2.4.2.14). Catalysed by amidophosphoribosyltransferase: purF (MUL_0417).
* (S)-1-Pyrroline-5-carboxylate <=> L-Glutamate. (S)-1-Pyrroline-5-carboxylate + NAD+ + 2 H2O <=> L-Glutamate + NADH + H+ (R00707, EC 1.2.1.88). Catalysed by 1-pyrroline-5-carboxylate dehydrogenase: rocA (MUL_0932).
* (S)-1-Pyrroline-5-carboxylate <=> L-Glutamate. (S)-1-Pyrroline-5-carboxylate + NADP+ + 2 H2O <=> L-Glutamate + NADPH + H+ (R00708, EC 1.2.1.88). Catalysed by 1-pyrroline-5-carboxylate dehydrogenase: rocA.
* L-Alanine <=> Pyruvate. L-Alanine + 2-Oxoglutarate <=> Pyruvate + L-Glutamate (R00258, EC 2.6.1.2). Catalysed by alanine-synthesizing transaminase: aspC (MUL_0573).
* Pyruvate => L-Alanine. L-Alanine + NAD+ + H2O <=> Pyruvate + Ammonia + NADH + H+ (R00396, EC 1.4.1.1). Catalysed by alanine dehydrogenase: ald (MUL_2154).
* L-Aspartate => Oxaloacetate. L-Aspartate + H2O + Oxygen <=> Oxaloacetate + Ammonia + Hydrogen peroxide (R00357, EC 1.4.3.16). Catalysed by L-aspartate oxidase: nadB (MUL_1569).
* L-Asparagine => L-Aspartate. L-Asparagine + H2O <=> L-Aspartate + Ammonia (R00485, EC 3.5.1.1). Catalysed by L-asparaginase: ansA (MUL_1536).
* L-Aspartate <=> L-Asparagine. ATP + L-Aspartate + L-Glutamine + H2O <=> AMP + Diphosphate + L-Asparagine + L-Glutamate (R00578, EC 6.3.5.4). Catalysed by asparagine synthase (glutamine-hydrolysing): asnB (MUL_3558).
* L-Aspartate => N6-(1,2-Dicarboxyethyl)-AMP. GTP + IMP + L-Aspartate <=> GDP + Orthophosphate + N6-(1,2-Dicarboxyethyl)-AMP (R01135, EC 6.3.4.4). Catalysed by adenylosuccinate synthase: purA (MUL_2834).
* N6-(1,2-Dicarboxyethyl)-AMP => Fumarate. N6-(1,2-Dicarboxyethyl)-AMP <=> Fumarate + AMP (R01083, EC 4.3.2.2). Catalysed by adenylosuccinate lyase: purB (MUL_0490).
* L-Aspartate => N-Carbamoyl-L-aspartate. Carbamoyl phosphate + L-Aspartate <=> Orthophosphate + N-Carbamoyl-L-aspartate (R01397, EC 2.1.3.2). Catalysed by aspartate carbamoyltransferase catalytic subunit: pyrB (MUL_1780).
* L-Aspartate => N-(L-Arginino)succinate. ATP + L-Citrulline + L-Aspartate <=> AMP + Diphosphate + N-(L-Arginino)succinate (R01954, EC 6.3.4.5). Catalysed by argininosuccinate synthase: argG (MUL_1650).
* N-(L-Arginino)succinate => Fumarate. N-(L-Arginino)succinate <=> Fumarate + L-Arginine (R01086, EC 4.3.2.1). Catalysed by argininosuccinate lyase: argH (MUL_1651).

[Compounds on the reference map, across all species]
Ammonia; Pyruvate; L-Glutamate; 2-Oxoglutarate; Oxaloacetate; L-Alanine; Succinate; L-Aspartate; L-Glutamine; Fumarate; L-Asparagine; Citrate; Carbamoyl phosphate; Succinate semialdehyde; 4-Aminobutanoate; D-Glucosamine 6-phosphate; D-Aspartate; N-Carbamoyl-L-aspartate; 2-Oxoglutaramate; N-Acetyl-L-aspartate; 2-Oxosuccinamate; 5-Phosphoribosylamine; N-(L-Arginino)succinate; N6-(1,2-Dicarboxyethyl)-AMP; (S)-1-Pyrroline-5-carboxylate; N-Acetylaspartylglutamate; beta-Citryl-L-glutamate; N-Acetylaspartylglutamylglutamate

This pathway is Alanine, aspartate and glutamate metabolism - Mycobacterium ulcerans.
KEGG pathway mul00250
Class: Metabolism > Amino acid metabolism

[Modules complete in this genome]
* GABA (gamma-Aminobutyrate) shunt (M00027)

[Related pathways]
* Glycolysis / Gluconeogenesis; Citrate cycle (TCA cycle); Arginine biosynthesis; Purine metabolism; Pyrimidine metabolism; Glycine, serine and threonine metabolism; Monobactam biosynthesis; Lysine biosynthesis; Arginine and proline metabolism; Histidine metabolism; beta-Alanine metabolism; Cyanoamino acid metabolism; D-Amino acid metabolism; Glutathione metabolism; Amino sugar and nucleotide sugar metabolism; Pyruvate metabolism; Glyoxylate and dicarboxylate metabolism; Butanoate metabolism; C5-Branched dibasic acid metabolism; Nicotinate and nicotinamide metabolism; Pantothenate and CoA biosynthesis; Porphyrin metabolism; Nitrogen metabolism
